# SH3BP5L
Organism: Homo sapiens
Evidence: text mining, prediction, high-throughput screens or automatic expansion of pathway diagrams; not curated as such by hand
Identifier: Q7L8J4
Protein name: SH3 domain-binding protein 5-like

Text-mined or predicted regulation:
- Transcription factors without a cited paper, each regulates transcription of SH3BP5L: CEBPA, CTCF, ESR1, FOS, GATA2, STAT1, TFAP2C [PAZAR, DoRothEA confidence D]; EGR1 [ENCODE-proximal, PAZAR, DoRothEA confidence D]; ETS1, HNF4A [HOCOMOCO, PAZAR, DoRothEA confidence C]; RFX5, SIX5 [ReMap, DoRothEA confidence D]; YY1 [ENCODE-proximal]